Tricarboxylic acid cycle in Desulfobaculum bizertense DSM 18034

Class: Carbohydrate metabolism. Proteins placed by automatic annotation (unreviewed entries).

Sub-pathway: (S)-malate from fumarate
Step 1 of 1: fumarate hydratase (EC 4.2.1.2). Genes: fumC (SAMN02745702_00507, A0A1T4VJZ9)
  (S)-malate = fumarate + H2O [RHEA:12460]

Sub-pathway: isocitrate from oxaloacetate
Step 2 of 2: aconitate hydratase (EC 4.2.1.3). Genes: SAMN02745702_00430 (A0A1T4VJ24)
  citrate = D-threo-isocitrate [RHEA:10336]

Sub-pathway: succinate from succinyl-CoA (ligase route)
Step 1 of 1: succinate--CoA ligase (ADP-forming) (EC 6.2.1.5). Genes: SAMN02745702_00483 (A0A1T4VJW2)
  succinate + ATP + CoA = succinyl-CoA + ADP + phosphate [RHEA:17661]
